Regulon: Vang11g12260 targets
Species: Vigna angularis
Database: PlantRegMap
Method: promoter motif matches that lie in conserved elements or pass the FunTFBS conservation filter

Targets with a functional binding site (FunTFBS) (52):
Vang0010ss00320, Vang0010ss00910, Vang0010ss01330, Vang0022ss02160, Vang0026ss00440, Vang0032ss01050, Vang0041s00040, Vang0057ss00580, Vang0057ss01800, Vang0065s00400, Vang0065ss00150, Vang0182s00450, Vang01g07840, Vang01g13980, Vang01g14580, Vang02g02300, Vang02g05700, Vang02g07380, Vang0364s00180, Vang03g01760, Vang03g04360, Vang03g04650, Vang03g13740, Vang03g16860, Vang0404s00010,
Vang04g05610, Vang04g11790, Vang04g15860, Vang04g16850, Vang05g01990, Vang05g03530, Vang05g05430, Vang05g06260, Vang05g07180, Vang06g02600, Vang07g04310, Vang07g05910, Vang07g06100, Vang07g08620, Vang08g04900, Vang08g05440, Vang0923s00010, Vang09g03610, Vang09g07790, Vang1066s00010, Vang10g01850, Vang10g04370, Vang10g05210, Vang11g00190, Vang11g02180,
Vang11g06650, Vang11g16510

Targets with a motif in a conserved element (122):
Vang06g21600, Vang11g06850, Vang0568s00040, Vang0439s00080, Vang08g00960, Vang09g05440, Vang07g08600, Vang0052ss00380, Vang07g03370, Vang01g05100, Vang02g03020, Vang07g03640, Vang03g11660, Vang10g00390, Vang07g06950, Vang0032ss00630, Vang0022ss02490, Vang0191s00220, Vang0005s01910, Vang0263s00060, Vang01g16940, Vang0021ss02600, Vang0134s00150, Vang10g00910, Vang01g01720,
Vang0885s00040, Vang05g09800, Vang0051s00250, Vang06g25600, Vang0032ss00510, Vang06g07530, Vang07g05000, Vang05g09190, Vang0027ss00370, Vang03g17950, Vang09g05050, Vang0005s01880, Vang03g12790, Vang04g02310, Vang11g02230, Vang09g02740, Vang07g05350, Vang0789s00020, Vang08g05390, Vang01g14600, Vang01g14410, Vang08g03060, Vang0238s00250, Vang0021ss02080, Vang01g19180,
Vang0510s00030, Vang0263s00050, Vang06g09390, Vang06g18820, Vang0134s00560, Vang0568s00080, Vang02g03720, Vang11g04260, Vang11g08870, Vang0164s00240, Vang06g15300, Vang06g19910, Vang02g01170, Vang0022ss03120, Vang03g03530, Vang03g12090, Vang01g07100, Vang0176s00130, Vang10g03520, Vang0010ss01890, Vang02g07710, Vang01g00140, Vang0045ss00850, Vang02g02380, Vang06g08790,
Vang02g00250, Vang09g03400, Vang0145s00680, Vang11g16300, Vang0002ss00020, Vang0017s00250, Vang0057ss02020, Vang0002ss00380, Vang03g07200, Vang0236s00210, Vang11g17550, Vang01g19230, Vang04g14180, Vang0002ss01120, Vang11g09060, Vang01g10660, Vang0333s00120, Vang11g09790, Vang01g17220, Vang0658s00030, Vang01g03200, Vang06g01450, Vang0238s00030, Vang0013ss00980, Vang0032ss00880,
Vang0236s00400, Vang01g16710, Vang0103s00390, Vang0022ss01400, Vang0071ss00420, Vang11g12840, Vang02g14030, Vang05g06550, Vang01g00950, Vang03g07500, Vang05g09000, Vang06g11190, Vang06g02950, Vang01g05200, Vang0010ss02980, Vang06g15780, Vang09g07040, Vang06g03800, Vang06g15450, Vang07g04790, Vang11g08630, Vang0335s00180
